# Ip6k3
Organism: Rattus norvegicus (translated from human by orthology)
Identifier: D4AEE6

Regulation collected from pathway and interaction resources:
A0A0G2JSI8 regulates transcription of Ip6k3 [HTRIdb; PMID 20610535]
Nr3c1 induces transcription of Ip6k3 [ExTRI, NTNU.Curated; PMID 23161582]